Biotin biosynthesis in Athalassotoga saccharophila NAS-01

Genome GCF_009936215.1 (Thermotogota); 4 of 8 orthologous groups present.

- UbiE, Ubiquinone/menaquinone biosynthesis C-methylase UbiE/MenG (COG2226): ATHSA_RS01540 (WP_161847433.1, 256 aa), ATHSA_RS06795 (WP_161848367.1, 238 aa)
- BioF, 7-keto-8-aminopelargonate synthetase (COG0156; EC 2.3.1.47): ATHSA_RS05675 (WP_161848166.1, 391 aa)
  6-carboxyhexanoyl-[ACP] + L-alanine + H(+) = (8S)-8-amino-7-oxononanoate + holo-[ACP] + CO2
- BioB, Biotin synthase (COG0502; EC 2.8.1.6): ATHSA_RS09470 (WP_161848844.1, 362 aa)
  (4R,5S)-dethiobiotin + (sulfur carrier)-SH + 2 reduced [2Fe-2S]-[ferredoxin] + 2 S-adenosyl-L-methionine = (sulfur carrier)-H + biotin + 2 5'-deoxyadenosine + 2 L-methionine + 2 oxidized [2Fe-2S]-[ferredoxin]
- BirA2, Biotin-protein ligase (COG0340; EC 6.3.4.15): ATHSA_RS08765 (WP_161848717.1, 241 aa)
  biotin + L-lysyl-[protein] + ATP = N(6)-biotinyl-L-lysyl-[protein] + AMP + diphosphate + H(+)
Not found in this genome: CypX (COG2124), BioW (COG1424), BioA (COG0161), BioD (COG0132)
